L-threonine biosynthesis in Chlorobaculum limnaeum

Class: Amino-acid biosynthesis. Proteins placed by automatic annotation (unreviewed entries).

Sub-pathway: L-threonine from L-aspartate
Step 1 of 5: aspartate kinase (EC 2.7.2.4). Genes: BIU88_11570 (A0A1D8D7A8)
  L-aspartate + ATP = 4-phospho-L-aspartate + ADP [RHEA:23776]
Step 1 of 5: aspartate kinase (EC 2.7.2.4); homoserine dehydrogenase (EC 1.1.1.3). Genes: BIU88_10885 (A0A1D8D2U7)
  L-aspartate + ATP = 4-phospho-L-aspartate + ADP [RHEA:23776]
  L-homoserine + NAD(+) = L-aspartate 4-semialdehyde + NADH + H(+) [RHEA:15757]
  L-homoserine + NADP(+) = L-aspartate 4-semialdehyde + NADPH + H(+) [RHEA:15761]
Step 2 of 5: aspartate-semialdehyde dehydrogenase (EC 1.2.1.11). Genes: asd (BIU88_10470, A0A1D8D8H7)
  L-aspartate 4-semialdehyde + phosphate + NADP(+) = 4-phospho-L-aspartate + NADPH + H(+) [RHEA:24284]
Step 4 of 5: homoserine kinase (EC 2.7.1.39). Genes: thrB (BIU88_10900, A0A1D8D073)
  L-homoserine + ATP = O-phospho-L-homoserine + ADP + H(+) [RHEA:13985]
